L4mf_union_c (haecon-GEM): Fatty acid biosynthesis
Organism: Haemonchus contortus
8 reactions and 7 genes.

1. acetyl-CoA:[acyl-carrier-protein] S-acetyltransferase (MAR02150), EC 2.3.1.85
   [ACP] + acetyl-CoA → acetyl-[ACP] + CoA  (cytosol)
   Genes: V3C99_017408

2. Malonyl-CoA:[acyl-carrier-protein] S-malonyltransferase (MAR02151), EC 2.3.1.85, 2.3.1.39
   [ACP] + malonyl-CoA → CoA + malonyl-[ACP]  (cytosol)
   Genes: V3C99_012063 or V3C99_017408

3. Stearoyl Coenzyme A Desaturase (N-C18:0CoA -> N-C18:1CoA) (MAR00148), EC 1.14.19.1
   H+ + NADH + O2 + stearoyl-CoA → (2E)-octadecenoyl-CoA + 2 H2O + NAD+  (cytosol)
   Genes: V3C99_007524 or V3C99_007782

4. Fatty Acyl Coenzyme A Desaturase (N-C18:2CoA -> N-C18:3CoA) (MAR00152), EC 1.14.99.25
   H+ + linoleoyl-CoA + NADH + O2 → gamma-linolenoyl-CoA + 2 H2O + NAD+  (cytosol)
   Genes: V3C99_008394 or V3C99_010365

5. Fatty-Acyl Coenzyme A Elongation (N-C18:3CoA) (MAR00743), EC 2.3.1.86
   gamma-linolenoyl-CoA + 5 H+ + malonyl-CoA + 4 NADPH + O2 → CO2 + CoA + dihomo-gamma-linolenoyl-CoA + 3 H2O + 4 NADP+  (cytosol)
   Genes: V3C99_007688

6. Fatty Acyl Coenzyme A Desaturase (N-C20:3CoA -> N-C20:4CoA) (MAR00181), EC 1.14.19.1
   dihomo-gamma-linolenoyl-CoA + H+ + NADH + O2 → arachidonyl-CoA + 2 H2O + NAD+  (cytosol)
   Genes: V3C99_008394

7. Fatty-Acyl Coenzyme A Elongation (N-C20:4CoA) (MAR00747), EC 2.3.1.86
   arachidonyl-CoA + 5 H+ + malonyl-CoA + 4 NADPH + O2 → (7Z,10Z,13Z,16Z)-docosatetraenoyl-CoA + CO2 + CoA + 3 H2O + 4 NADP+  (cytosol)
   Genes: V3C99_007688

8. Palmitoyl Coenzyme A Desaturase (N-C16:0CoA -> N-C16:1CoA) (MAR00144), EC 1.14.19.1
   H+ + NADH + O2 + palmitoyl-CoA → palmitoleoyl-CoA + 2 H2O + NAD+  (cytosol)
   Genes: V3C99_007524 or V3C99_007782

Genes: V3C99_017408, V3C99_012063, V3C99_007524, V3C99_007782, V3C99_008394, V3C99_010365, V3C99_007688